Methylglyoxal degradation in Ruegeria denitrificans

Class: Secondary metabolite metabolism. Proteins placed by automatic annotation (unreviewed entries).

Sub-pathway: (R)-lactate from methylglyoxal
Step 1 of 2: lactoylglutathione lyase (EC 4.4.1.5). Genes: gloA_2 (RUE5091_04267, A0A0P1IQ41)
  (R)-S-lactoylglutathione = methylglyoxal + glutathione [RHEA:19069]
Step 2 of 2: hydroxyacylglutathione hydrolase (EC 3.1.2.6). Genes: gloB (RUE5091_00201, A0A0P1IMG3)
  an S-(2-hydroxyacyl)glutathione + H2O = a 2-hydroxy carboxylate + glutathione + H(+) [RHEA:21864]
